Pathway: Tyrosine metabolism - Zhouia spongiae
KEGG pathway zsp00350
Organism: Zhouia spongiae (Prokaryotes > Bacteria > Bacteroidota > Zhouia)
Genes are placed on KEGG's reference pathway by orthology. The organism may not use every step.
Class: Metabolism > Amino acid metabolism

Tyrosine degradation, tyrosine => homogentisate (module M00044, partly present):
Step 1: L-Tyrosine <=> 3-(4-Hydroxyphenyl)pyruvate. L-Tyrosine + 2-Oxoglutarate <=> 3-(4-Hydroxyphenyl)pyruvate + L-Glutamate (R00734, EC 2.6.1.1, 2.6.1.9). Catalysed by aspartate aminotransferase: MQE36_01280, MQE36_09480; histidinol-phosphate aminotransferase: hisC (MQE36_13085).
Step 2: 3-(4-Hydroxyphenyl)pyruvate => Homogentisate. 3-(4-Hydroxyphenyl)pyruvate + Oxygen <=> Homogentisate + CO2 (R02521, EC 1.13.11.27). Catalysed by 4-hydroxyphenylpyruvate dioxygenase: hppD (MQE36_03710).
Step 3: Homogentisate => 4-Maleylacetoacetate. Homogentisate + Oxygen <=> 4-Maleylacetoacetate (R02519, EC 1.13.11.5). Catalysed by homogentisate 1,2-dioxygenase: MQE36_03715.
Step 4: 4-Maleylacetoacetate => 4-Fumarylacetoacetate. Reaction R03181. No gene is listed for this step.
Step 5: 4-Fumarylacetoacetate => Acetoacetate + Fumarate. Acetoacetate + Fumarate <=> 4-Fumarylacetoacetate + H2O (R01364, EC 3.7.1.2). Catalysed by fumarylacetoacetase: fahA (MQE36_14080).

Further reactions:
L-Tyrosine => 3,4-Dihydroxy-L-phenylalanine. L-Tyrosine + Oxygen <=> 3,4-Dihydroxy-L-phenylalanine + H2O (R00731, EC 1.14.18.1). Catalysed by tyrosinase: MQE36_15120.
5,6-Dihydroxyindole => Indole-5,6-quinone. 2 5,6-Dihydroxyindole + Oxygen <=> 2 Indole-5,6-quinone + 2 H2O (R04884, EC 1.14.18.1). Catalysed by tyrosinase: MQE36_15120.
L-Tyrosine => Dopaquinone. 3,4-Dihydroxy-L-phenylalanine + L-Tyrosine + Oxygen <=> Dopaquinone + 3,4-Dihydroxy-L-phenylalanine + H2O (R02078, EC 1.14.18.1). Catalysed by tyrosinase: MQE36_15120.
Succinate semialdehyde => Succinate. Succinate semialdehyde + NAD+ + H2O <=> Succinate + NADH + H+ (R00713, EC 1.2.1.16). Catalysed by succinate-semialdehyde dehydrogenase / glutarate-semialdehyde dehydrogenase: MQE36_13150.
Succinate semialdehyde => Succinate. Succinate semialdehyde + NADP+ + H2O <=> Succinate + NADPH + H+ (R00714, EC 1.2.1.16, 1.2.1.79). Catalysed by succinate-semialdehyde dehydrogenase / glutarate-semialdehyde dehydrogenase: MQE36_13150.
